A KEGG organism pathway
Organism: Brachyspira murdochii (Prokaryotes > Bacteria > Spirochaetota > Brachyspira)
Derived from the reference map by orthology, which does not show that the pathway is active here.

Genes
- Bmur_1914: glycosyl hydrolase BNR repeat-containing protein [K01186; EC 3.2.1.18]
- Bmur_2712: hypothetical protein [K01186; EC 3.2.1.18]
- Bmur_0951: glycoside hydrolase family 2 TIM barrel [K01190; EC 3.2.1.23]

Name of this pathway: Other glycan degradation - Brachyspira murdochii
KEGG pathway brm00511
Class: Metabolism > Glycan biosynthesis and metabolism
